DNA replication in endosymbiont of Riftia pachyptila (vent Ph05)

Class: Genetic information processing. Proteins placed by automatic annotation (unreviewed entries).

Member: ribonucleoside-diphosphate reductase (EC 1.17.4.1). Genes: nrdA (Rifp1Sym_bz00190, G2DEF9)
  a 2'-deoxyribonucleoside 5'-diphosphate + [thioredoxin]-disulfide + H2O = a ribonucleoside 5'-diphosphate + [thioredoxin]-dithiol [RHEA:23252]
Other members. Genes: nrdB (Rifp1Sym_bz00200, G2DEG0)
